L-arabinan degradation in Flagellimonas lutimaris

Class: Glycan metabolism. Proteins placed by automatic annotation (unreviewed entries).

Other members. Genes: D2V08_04255 (A0A3A1N9Q9)
